Pyridoxal phosphate biosynthesis in Dokdonia 4H-3-7-5

Genome GCF_000212355.1 (Bacteroidota); 4 of 8 orthologous groups present.

- dxs, Deoxyxylulose-5-phosphate synthase (COG1154; EC 2.2.1.7): KRODI_RS07615 (WP_041295654.1, 587 aa)
- pdxA, 4-hydroxy-L-threonine phosphate dehydrogenase PdxA (COG1995; EC 1.1.1.262): KRODI_RS03325 (WP_013750158.1, 360 aa)
- pdxJ, Pyridoxine 5'-phosphate synthase PdxJ (COG0854; EC 2.6.99.2): KRODI_RS04165 (WP_013750322.1, 237 aa)
- pdxH, Pyridoxine/pyridoxamine 5'-phosphate oxidase (COG0259; EC 1.4.3.5): KRODI_RS03485 (WP_013750188.1, 181 aa), KRODI_RS14320 (WP_013752340.1, 214 aa)
Not found in this genome: PdxB (COG1052), pdxK (COG2240), SNZ1 (COG0214), SNZ2 (COG0311)
